# A0A8I6G7A0
Organism: Rattus norvegicus (translated from human by orthology)
Evidence: text mining, prediction, high-throughput screens or automatic expansion of pathway diagrams; not curated as such by hand
Identifier: A0A8I6G7A0

Text-mined or predicted regulation:
A6K7B1 induces transcription of A0A8I6G7A0 [ExTRI; PMID 16627590]
Transcription factors without a cited paper, each regulates transcription of A0A8I6G7A0: A0A8I5ZMQ8, Fos, Foxa1, Gata2, Gata3, Mitf [PAZAR, DoRothEA confidence D]; Atf4, Brf2, Fosl1, Irf9, Otx2, Pax6, Prdm1, Twist1 [ReMap, DoRothEA confidence D]; E2f4 [RegNetwork, TRED, DoRothEA confidence D]; Tfap2a [ENCODE-proximal]; Tfap2c [ENCODE-proximal, PAZAR, DoRothEA confidence D]